# Lipid metabolism > lipid trafficking > endoplasmic reticulum-plasma membrane lipid transfer > endoplasmic reticulum-plasma membrane tethering protein (SYTa/b/c)

Organism: Ceratophyllum demersum
Source: MapMan bin assignment (PLAZA 5.0)

Genes assigned to this bin (2):
- CDE09G0576
- CDE02G1493

Identifier: 5.8.1.2
Parent bin: Lipid metabolism > lipid trafficking > endoplasmic reticulum-plasma membrane lipid transfer
